Transport, Inner Membrane in Methanotorris igneus Kol 5
Subsystem of KBase model GCF_000214415.1, a genome-scale metabolic model of Methanotorris igneus Kol 5. It holds 10 reactions and 16 genes.
The model file names no subsystems; reactions are grouped by the subsystem or pathway that their identifiers have in BiGG, VMH, KEGG or MetaCyc, so a group may be only a fragment of its pathway.

- H2O [cytosol] + ATP [cytosol] + Cbl [extracellular space] → ADP [cytosol] + Phosphate [cytosol] + H+ [cytosol] + Cbl [cytosol]. Cob(1)alamin transport via ABC system (EC 3.6.3.33), encoded by METIG_RS02715 and METIG_RS02705 and METIG_RS02695 and METIG_RS02710 and METIG_RS02675.
- H2O [cytosol] + ATP [cytosol] + L-Leucine [extracellular space] → ADP [cytosol] + Phosphate [cytosol] + H+ [cytosol] + L-Leucine [cytosol]. nonpolar-amino-acid-transporting ATPase (EC 3.6.3.22), encoded by (METIG_RS02815 and METIG_RS00615) or METIG_RS00375 or (METIG_RS02805 and METIG_RS03440) or METIG_RS02820 or (METIG_RS02810 and METIG_RS01880).
- H2O [cytosol] + ATP [cytosol] + Taurine [extracellular space] → ADP [cytosol] + Phosphate [cytosol] + H+ [cytosol] + Taurine [cytosol]. ATP phosphohydrolase (taurine-importing) (EC 3.6.3.36, 3.A.1.17.-), encoded by METIG_RS00350.
- H2O [cytosol] + ATP [cytosol] + Spermidine [extracellular space] → ADP [cytosol] + Phosphate [cytosol] + H+ [cytosol] + Spermidine [cytosol]. spermidine transport via ABC system (EC 3.6.3.31), encoded by METIG_RS01600.
- H2O [cytosol] + ATP [cytosol] + Putrescine [extracellular space] → ADP [cytosol] + Phosphate [cytosol] + H+ [cytosol] + Putrescine [cytosol]. putrescine transport via ABC system (EC 3.6.3.31), encoded by METIG_RS01600.
- H2O [cytosol] + ATP [cytosol] + L-Isoleucine [extracellular space] → ADP [cytosol] + Phosphate [cytosol] + H+ [cytosol] + L-Isoleucine [cytosol]. nonpolar-amino-acid-transporting ATPase (EC 3.6.3.22), encoded by (METIG_RS02815 and METIG_RS00615) or METIG_RS00375 or (METIG_RS02805 and METIG_RS03440) or METIG_RS02820 or (METIG_RS02810 and METIG_RS01880).
- H2O [cytosol] + ATP [cytosol] + L-Glutamine [extracellular space] → ADP [cytosol] + Phosphate [cytosol] + L-Glutamine [cytosol] + H+ [cytosol]. ATP phosphohydrolase (polar-amino-acid-importing) (EC 3.6.3.21, 7.4.2.1), encoded by METIG_RS03295.
- H2O [cytosol] + ATP [cytosol] + L-Valine [extracellular space] → ADP [cytosol] + Phosphate [cytosol] + H+ [cytosol] + L-Valine [cytosol]. nonpolar-amino-acid-transporting ATPase (EC 3.6.3.22), encoded by (METIG_RS02815 and METIG_RS00615) or METIG_RS00375 or (METIG_RS02805 and METIG_RS03440) or METIG_RS02820 or (METIG_RS02810 and METIG_RS01880).
- D-Glucose [extracellular space] + Phosphoenolpyruvate [cytosol] → Pyruvate [cytosol] + D-glucose-6-phosphate [cytosol]. D-glucose transport via PEP:Pyr PTS, no gene assigned.
- Mn2+ [extracellular space] + H+ [extracellular space] → Mn2+ [cytosol] + H+ [cytosol]. manganese transport in via proton symport (EC 2.A.55.-.-), no gene assigned.

Genes: METIG_RS02715, METIG_RS02705, METIG_RS02695, METIG_RS02710, METIG_RS02675, METIG_RS02815, METIG_RS00615, METIG_RS00375, METIG_RS02805, METIG_RS03440, METIG_RS02820, METIG_RS02810, METIG_RS01880, METIG_RS00350, METIG_RS01600, METIG_RS03295